Fatty acid biosynthesis in Fusarium flagelliforme

Class: Lipid metabolism. Proteins placed by automatic annotation (unreviewed entries).

Member: very-long-chain (3R)-3-hydroxyacyl-CoA dehydratase (EC 4.2.1.134). Genes: FIE12Z_13005 (A0A395M4G7), FIE12Z_5054 (A0A395MSB7)
  a very-long-chain (3R)-3-hydroxyacyl-CoA = a very-long-chain (2E)-enoyl-CoA + H2O [RHEA:45812]
Member: very-long-chain 3-oxoacyl-CoA reductase (EC 1.1.1.330). Genes: FIE12Z_5178 (A0A395MRJ4)
  a very-long-chain (3R)-3-hydroxyacyl-CoA + NADP(+) = a very-long-chain 3-oxoacyl-CoA + NADPH + H(+) [RHEA:48680]
